Organism: Davidia involucrata
Source: MapMan bin assignment (PLAZA 5.0)

Genes assigned to this bin (3):
- Dinv06245
- Dinv13491
- Dinv15519

MapMan bin: RNA processing > messenger ribonucleoparticle (mRNP) export > mRNP remodeling > regulatory factor (LNO1)
Identifier: 16.10.3.3
Parent bin: RNA processing > messenger ribonucleoparticle (mRNP) export > mRNP remodeling
